Chloroalkane and chloroalkene degradation - Phycicoccus sp. HDW14
KEGG pathway phw00625
Organism: Phycicoccus sp. HDW14 (Prokaryotes > Bacteria > Actinomycetota > Phycicoccus)
Derived from the reference map by orthology, which does not show that the pathway is active here.
Class: Metabolism > Xenobiotics biodegradation and metabolism

[Reactions]
- Formaldehyde => Formate. 2 Formaldehyde + H2O <=> Formate + Methanol (R00614, EC 1.2.98.1). Catalysed by formaldehyde dismutase / methanol dehydrogenase: mdo (G7075_01320).
- Chloroacetic acid => Glycolate. Chloroacetic acid + H2O <=> Glycolate + Hydrochloric acid (R05287, EC 3.8.1.2). Catalysed by 2-haloacid dehalogenase: G7075_14580.
- trans-3-Chloro-2-propene-1-ol => trans-3-Chloroallyl aldehyde. trans-3-Chloro-2-propene-1-ol + NAD+ <=> trans-3-Chloroallyl aldehyde + NADH + H+ (R05233, EC 1.1.1.1). Catalysed by alcohol dehydrogenase, propanol-preferring: G7075_17805.
- cis-3-Chloro-2-propene-1-ol => cis-3-Chloroallyl aldehyde. cis-3-Chloro-2-propene-1-ol + NAD+ <=> cis-3-Chloroallyl aldehyde + NADH + H+ (R05234, EC 1.1.1.1). Catalysed by alcohol dehydrogenase, propanol-preferring: G7075_17805.
